UMP biosynthesis via salvage pathway in Branchiostoma belcheri

Class: Pyrimidine metabolism. Proteins placed by automatic annotation (unreviewed entries).

Sub-pathway: UMP from uridine
Step 1 of 1: uridine/cytidine kinase (EC 2.7.1.48). Genes: LOC109485922 (A0A6P5A6P4)
  uridine + ATP = UMP + ADP + H(+) [RHEA:16825]
  cytidine + ATP = CMP + ADP + H(+) [RHEA:24674]
Step 1 of 1: uridine/cytidine kinase (EC 2.7.1.48). Genes: LOC109484729 (A0A6P4ZR13), LOC109485922 (A0A6P5AQ00)
  cytidine + ATP = CMP + ADP + H(+) [RHEA:24674]
  uridine + ATP = UMP + ADP + H(+) [RHEA:16825]

Sub-pathway: uracil from uridine (phosphorylase route)
Step 1 of 1: uridine phosphorylase (EC 2.4.2.3); pyrimidine-nucleoside phosphorylase (EC 2.4.2.2). Genes: LOC109475809 (A0A6P4YRR2)
  uridine + phosphate = alpha-D-ribose 1-phosphate + uracil [RHEA:24388]
